Organism: Sulfitobacter delicatus. Proteins placed by automatic annotation (unreviewed entries).

Sub-pathway: L-homocysteine from O-succinyl-L-homoserine
Step 1 of 1. Genes: metZ (SAMN04489759_102257, A0A1G7LBM7)
  O-succinyl-L-homoserine + hydrogen sulfide = L-homocysteine + succinate [RHEA:27826]

Sub-pathway: L-homoserine from L-aspartate
Step 1 of 3: aspartate kinase (EC 2.7.2.4). Genes: SAMN04489759_102470 (A0A1G7M629)
  L-aspartate + ATP = 4-phospho-L-aspartate + ADP [RHEA:23776]
Step 2 of 3: aspartate-semialdehyde dehydrogenase (EC 1.2.1.11). Genes: asd (SAMN04489759_11025, A0A1G7W160)
  L-aspartate 4-semialdehyde + phosphate + NADP(+) = 4-phospho-L-aspartate + NADPH + H(+) [RHEA:24284]

Sub-pathway: O-acetyl-L-homoserine from L-homoserine
Step 1 of 1: homoserine O-acetyltransferase (EC 2.3.1.31). Genes: metAA (SAMN04489759_105147, A0A1G7SDD4)
  L-homoserine + acetyl-CoA = O-acetyl-L-homoserine + CoA [RHEA:13701]

Not placed at a step:
Other members. Genes: SAMN04489759_102284 (A0A1G7LEZ9)

Pathway: L-methionine biosynthesis via de novo pathway (amino-acid biosynthesis) in Sulfitobacter delicatus.
